Organism: Paraburkholderia bannensis. Proteins placed by automatic annotation (unreviewed entries).

Sub-pathway: L-cysteine from L-serine
Step 1 of 2: serine O-acetyltransferase (EC 2.3.1.30). Genes: F4827_002641 (A0A7W9TX91)
  L-serine + acetyl-CoA = O-acetyl-L-serine + CoA [RHEA:24560]
Step 2 of 2: cysteine synthase (EC 2.5.1.47). Genes: F4827_000198 (A0A7W9WQB8)
  O-acetyl-L-serine + hydrogen sulfide = L-cysteine + acetate [RHEA:14829]

Pathway: L-cysteine biosynthesis (amino-acid biosynthesis) in Paraburkholderia bannensis.
